Urea degradation in Pseudoduganella armeniaca

Class: Nitrogen metabolism. Proteins placed by automatic annotation (unreviewed entries).

Sub-pathway: CO(2) and NH(3) from urea (urease route)
Step 1 of 1: urease (EC 3.5.1.5). Genes: ureB (C9I28_13000, A0A2R4CA40), ureC (C9I28_13005, A0A2R4CAG4), ureA (C9I28_12995, A0A2R4CAI2)
  urea + 2 H2O + H(+) = hydrogencarbonate + 2 NH4(+) [RHEA:20557]
